AMP biosynthesis via salvage pathway in Gemella bergeri ATCC 700627

Class: Purine metabolism. Proteins placed by automatic annotation (unreviewed entries).

Sub-pathway: AMP from ADP
Step 1 of 1: adenylate kinase (EC 2.7.4.3). Genes: adk (HMPREF1983_00878, U2QPC3)
  AMP + ATP = 2 ADP [RHEA:12973]

Sub-pathway: AMP from adenine
Step 1 of 1: adenine phosphoribosyltransferase (EC 2.4.2.7). Genes: apt (HMPREF1983_00476, U2S1H7)
  AMP + diphosphate = 5-phospho-alpha-D-ribose 1-diphosphate + adenine [RHEA:16609]
